Glycoside Hydrolase family GH194

CAZy family.
Mechanism: Inverting e
Clan: GH-S
3D Structure Status: ( α / α ) 6 barrel
Note: Created after Nakajima et al. [PMID=40411428] who demonstrated the glucan endo-b-1,2-glucosidase activity of the protein H744_1c0222=PgSGL3 in Photobacterium gaetbulicola Gung47.

Activities (name, then the residues and bonds around the reacting bond, then the reactant):
EC 3.2.1.71: glucan endo-b-1,2-glucosidase bDGlcp 1,2 bDGlcp 1,2 bDGlcp 1,2 bDGlcp H2O
Characterized enzymes:
glucan endo-β-1,2-glucosidase (PgSGL3; H744_1c0222), EC 3.2.1.71 - Photobacterium gaetbulicola Gung47; GenBank AJR05248.1; UniProt A0A0C5WDX4; PDB 8XUK